Organism: Saccharum spontaneum
Source: MapMan bin assignment (PLAZA 5.0)

Genes assigned to this bin (14):
Sspon.03G0005560-2D, Sspon.01G0011110-1A, Sspon.05G0011740-3D, Sspon.07G0027580-2D, Sspon.07G0027580-1B, Sspon.05G0011740-2B, Sspon.01G0011110-4D, Sspon.01G0011110-2B, Sspon.03G0005560-1A, Sspon.01G0011110-1T, Sspon.03G0005560-1P, Sspon.03G0027910-3D, Sspon.05G0011740-1A, Sspon.01G0011110-3C

MapMan bin: Solute transport > channels > copper cation channel (COPT)
Identifier: 24.3.12
Parent bin: Solute transport > channels
